# Virion - Flavivirus and Alphavirus - Phaethon lepturus (White-tailed tropicbird)
KEGG pathway plet03264
Organism: Phaethon lepturus (White-tailed tropicbird) (Eukaryotes > Animals > Birds > other Neoaves)
Genes are placed on KEGG's reference pathway by orthology. The organism may not use every step.
Class: Genetic Information Processing > Information processing in viruses

[Genes]
TYRO3 (104623136): tyrosine-protein kinase receptor TYRO3 [K05116; EC 2.7.10.1]
104625293: hepatic lectin-like [K06563]
104619466: hepatitis A virus cellular receptor 1 homolog [K20413]
